Organism: Aegotheles bennettii. Proteins placed by automatic annotation (unreviewed entries).

Member: heparosan-N-sulfate-glucuronate 5-epimerase (EC 5.1.3.17). Genes: Glce (AEGBEN_R11176, A0A7K6UPE5)
  [heparosan-N-sulfate](n) = [heparan-N-sulfate](n) [RHEA:20197]
Member: [heparan sulfate]-glucosamine N-sulfotransferase (EC 2.8.2.8). Genes: Ndst1 (AEGBEN_R10310, A0A7K6UJA6)
  alpha-D-glucosaminyl-[heparan sulfate](n) + 3'-phosphoadenylyl sulfate = N-sulfo-alpha-D-glucosaminyl-[heparan sulfate](n) + adenosine 3',5'-bisphosphate + 2 H(+) [RHEA:21980]
Other members. Genes: Ndst2 (AEGBEN_R04448, A0A7K6UBF6), Ndst4 (AEGBEN_R10227, A0A7K6UEE6), Ndst3 (AEGBEN_R06089, A0A7K6UFC3)

Pathway: heparin biosynthesis (glycan metabolism) in Aegotheles bennettii.
